Ectoine biosynthesis in Desulfurispira natronophila

Class: Amine and polyamine biosynthesis. Proteins placed by automatic annotation (unreviewed entries).

Sub-pathway: L-ectoine from L-aspartate 4-semialdehyde
Step 1 of 3: diaminobutyrate--2-oxoglutarate transaminase (EC 2.6.1.76). Genes: HNR37_000621 (A0A7W7Y3U3), HNR37_000442 (A0A7W8DG58)
  L-2,4-diaminobutanoate + 2-oxoglutarate = L-aspartate 4-semialdehyde + L-glutamate [RHEA:11160]
Step 2 of 3: diaminobutyrate acetyltransferase (EC 2.3.1.178). Genes: ectA (HNR37_000620, A0A7W7Y3A3)
  L-2,4-diaminobutanoate + acetyl-CoA = (2S)-4-acetamido-2-aminobutanoate + CoA + H(+) [RHEA:16901]
Step 3 of 3: ectoine synthase (EC 4.2.1.108). Genes: ectC (HNR37_000622, A0A7W7Y3C9)
  (2S)-4-acetamido-2-aminobutanoate = L-ectoine + H2O [RHEA:17281]
